Organism: Coffea canephora
Source: MapMan bin assignment (PLAZA 5.0)

Genes assigned to this bin (1):
- Cc00_g00150

MapMan bin: RNA processing > organelle machinery > pre-mRNA splicing > plastidial RNA splicing > group-II intron splicing > splicing factor (PBF2)
Identifier: 16.11.4.1.1.12
Parent bin: RNA processing > organelle machinery > pre-mRNA splicing > plastidial RNA splicing > group-II intron splicing
